Lipopolysaccharide biosynthesis - Brucella pinnipedialis B2/94
KEGG pathway bpp00540
Organism: Brucella pinnipedialis B2/94 (Prokaryotes > Bacteria > Alphaproteobacteria > Brucella)
Genes are placed on KEGG's reference pathway by orthology. The organism may not use every step.
Class: Metabolism > Glycan biosynthesis and metabolism

Lipopolysaccharide (LPS) is the major component of the outer membrane of Gram-negative bacteria consisting of three domains: a hydrophobic anchor called lipid A, a non-repeating core oligosaccharide (OS) and a repetitive glycan polymer called O-antigen or O-polysaccharide (O-PS). The enzymes for the biosynthesis of lipid A are well conserved among Gram-negative bacterial species. The core OS connecting lipid A with O-antigen is divided into inner and outer parts. Five core types, K-12 and R1-R4, are identified in Escherichia coli, with the common inner part composed of Kdo (ketodeoxyoctulosonic acid) and Hep (heptose) residues and the outer part made of various sugar residues. O-antigen is the most variable part used for serotyping of pathogenic Escherichia coli, where about 170 types are known. All three domains are involved in toxicity, pathogenicity, antimicrobial resistance and other activities.

KDO2-lipid A biosynthesis, Raetz pathway, LpxL-LpxM type (module M00060, partly present):
(1) UDP-N-acetyl-alpha-D-glucosamine => UDP-3-O-(3-hydroxytetradecanoyl)-N-acetylglucosamine. (3R)-3-Hydroxytetradecanoyl-[acyl-carrier protein] + UDP-N-acetyl-alpha-D-glucosamine <=> Acyl-carrier protein + UDP-3-O-(3-hydroxytetradecanoyl)-N-acetylglucosamine (R04567, EC 2.3.1.129). Catalysed by UDP-N-acetylglucosamine acyltransferase: lpxA (BPI_I1197).
(2) UDP-3-O-(3-hydroxytetradecanoyl)-N-acetylglucosamine => UDP-3-O-(3-hydroxytetradecanoyl)-D-glucosamine. UDP-3-O-(3-hydroxytetradecanoyl)-N-acetylglucosamine + H2O <=> UDP-3-O-(3-hydroxytetradecanoyl)-D-glucosamine + Acetate (R04587, EC 3.5.1.108). Catalysed by UDP-3-O-[3-hydroxymyristoyl] N-acetylglucosamine deacetylase: lpxC (BPI_I1476).
(3) UDP-3-O-(3-hydroxytetradecanoyl)-D-glucosamine => UDP-2,3-bis(3-hydroxytetradecanoyl)glucosamine. UDP-3-O-(3-hydroxytetradecanoyl)-D-glucosamine + (3R)-3-Hydroxytetradecanoyl-[acyl-carrier protein] <=> UDP-2,3-bis(3-hydroxytetradecanoyl)glucosamine + Acyl-carrier protein (R04550, EC 2.3.1.191). Catalysed by UDP-3-O-[3-hydroxymyristoyl] glucosamine N-acyltransferase: lpxD (BPI_I1199).
(4) UDP-2,3-bis(3-hydroxytetradecanoyl)glucosamine => Lipid X. UDP-2,3-bis(3-hydroxytetradecanoyl)glucosamine + H2O <=> UMP + Lipid X (R04549, EC 3.6.1.54). Catalysed by UDP-2,3-diacylglucosamine hydrolase: BPI_I1196.
(5) UDP-2,3-bis(3-hydroxytetradecanoyl)glucosamine + Lipid X => Lipid A disaccharide. UDP-2,3-bis(3-hydroxytetradecanoyl)glucosamine + Lipid X <=> UDP + Lipid A disaccharide (R04606, EC 2.4.1.182). Catalysed by lipid-A-disaccharide synthase: lpxB (BPI_I1195).
(6) Lipid A disaccharide => 2,3,2'3'-Tetrakis(3-hydroxytetradecanoyl)-D-glucosaminyl-1,6-beta-D-glucosamine 1,4'-bisphosphate. ATP + Lipid A disaccharide <=> ADP + 2,3,2'3'-Tetrakis(3-hydroxytetradecanoyl)-D-glucosaminyl-1,6-beta-D-glucosamine 1,4'-bisphosphate (R04657, EC 2.7.1.130). Catalysed by tetraacyldisaccharide 4'-kinase: lpxK (BPI_II214).
(7) 2,3,2'3'-Tetrakis(3-hydroxytetradecanoyl)-D-glucosaminyl-1,6-beta-D-glucosamine 1,4'-bisphosphate => 3-Deoxy-D-manno-octulosonyl-lipid IV(A). 2,3,2'3'-Tetrakis(3-hydroxytetradecanoyl)-D-glucosaminyl-1,6-beta-D-glucosamine 1,4'-bisphosphate + CMP-3-deoxy-D-manno-octulosonate <=> 3-Deoxy-D-manno-octulosonyl-lipid IV(A) + CMP (R04658, EC 2.4.99.12). Catalysed by 3-deoxy-D-manno-octulosonic-acid transferase: kdtA (BPI_II213).
(8) 3-Deoxy-D-manno-octulosonyl-lipid IV(A) => KDO2-lipid IVA. 3-Deoxy-D-manno-octulosonyl-lipid IV(A) + CMP-3-deoxy-D-manno-octulosonate <=> KDO2-lipid IVA + CMP (R05074, EC 2.4.99.13). Catalysed by 3-deoxy-D-manno-octulosonic-acid transferase: kdtA.
(9) KDO2-lipid IVA => Lauroyl-KDO2-lipid IV(A). Dodecanoyl-[acyl-carrier protein] + KDO2-lipid IVA <=> Lauroyl-KDO2-lipid IV(A) + Acyl-carrier protein (R05146, EC 2.3.1.241). Catalysed by Kdo2-lipid IVA lauroyltransferase/acyltransferase: BPI_I887.
(10) Lauroyl-KDO2-lipid IV(A) => KDO2-lipid A. Reaction R05075. No gene is listed for this step.

Further reactions:
1-Dephospho-KDO2-lipid A => 1-PEtN-KDO2-lipid A. Phosphatidylethanolamine + 1-Dephospho-KDO2-lipid A <=> Diacylglycerol + 1-PEtN-KDO2-lipid A (R12202, EC 2.7.8.43). Catalysed by lipid A ethanolaminephosphotransferase: BPI_I2007.
KDO2-lipid A => KDO2-lipid A 1-(2-aminoethyl diphosphate). Phosphatidylethanolamine + KDO2-lipid A <=> Diacylglycerol + KDO2-lipid A 1-(2-aminoethyl diphosphate) (R11555, EC 2.7.8.43). Catalysed by lipid A ethanolaminephosphotransferase: BPI_I2007.
KDO2-lipid A 1-(2-aminoethyl diphosphate) => KDO2-lipid A 1,4'-bis(2-aminoethyl diphosphate). Phosphatidylethanolamine + KDO2-lipid A 1-(2-aminoethyl diphosphate) <=> Diacylglycerol + KDO2-lipid A 1,4'-bis(2-aminoethyl diphosphate) (R11557, EC 2.7.8.43). Catalysed by lipid A ethanolaminephosphotransferase: BPI_I2007.
Octadecanoyl-[acyl-carrier protein] + H. pylori KDO2-lipid IVA <=> Stearoyl-KDO2-lipid IVA + Acyl-carrier protein (R12193, EC 2.3.1.-). Catalysed by Kdo2-lipid IVA lauroyltransferase/acyltransferase: BPI_I887.
3-Deoxy-D-manno-octulosonyl-lipid IV(A) + CMP-3-deoxy-D-manno-octulosonate <=> Di[3-deoxy-D-manno-octulosonyl]-lipid IV(A) + CMP (R06285, EC 2.4.99.13). Catalysed by 3-deoxy-D-manno-octulosonic-acid transferase: kdtA.
